O-Antigen nucleotide sugar biosynthesis - Rhodococcoides fascians D188
KEGG pathway rfa00541
Organism: Rhodococcoides fascians D188 (Prokaryotes > Bacteria > Actinomycetota > Rhodococcoides)
Derived from the reference map by orthology, which does not show that the pathway is active here.
Class: Metabolism > Glycan biosynthesis and metabolism

dTDP-L-Rha biosynthesis, Glc-1P => dTDP-L-Rha (module M00793, complete in this genome):
1) D-Glucose 1-phosphate => dTDP-glucose. dTTP + D-Glucose 1-phosphate <=> Diphosphate + dTDP-glucose (R02328, EC 2.7.7.24). Catalysed by glucose-1-phosphate thymidylyltransferase: rmlA_1 (A3L23_01245), rmlA_2 (A3L23_02045).
2) dTDP-glucose => dTDP-4-oxo-6-deoxy-D-glucose. dTDP-glucose <=> dTDP-4-oxo-6-deoxy-D-glucose + H2O (R06513, EC 4.2.1.46). Catalysed by dTDP-glucose 4,6-dehydratase: rmlB (A3L23_02049).
3) dTDP-4-oxo-6-deoxy-D-glucose <=> dTDP-4-dehydro-beta-L-rhamnose (R06514, EC 5.1.3.13). Catalysed by dTDP-4-dehydrorhamnose 3,5-epimerase: rmlC_1 (A3L23_01244), rmlC_2 (A3L23_02044).
4) dTDP-4-dehydro-beta-L-rhamnose => dTDP-L-rhamnose. dTDP-L-rhamnose + NADP+ <=> dTDP-4-dehydro-beta-L-rhamnose + NADPH + H+ (R02777, EC 1.1.1.133). Catalysed by dTDP-4-dehydrorhamnose reductase: rmlD (A3L23_00052).

Further reactions:
  UDP-glucose => UDP-glucuronate. UDP-glucose + H2O + 2 NAD+ <=> UDP-glucuronate + 2 NADH + 2 H+ (R00286, EC 1.1.1.22). Catalysed by UDPglucose 6-dehydrogenase: ywqF (A3L23_01254).
  D-Mannose 1-phosphate <=> GDP-mannose. GTP + D-Mannose 1-phosphate <=> Diphosphate + GDP-mannose (R00885, EC 2.7.7.13). Catalysed by mannose-1-phosphate guanylyltransferase: hddC (A3L23_00050).
  D-Glucose 1-phosphate <=> UDP-glucose. UTP + D-Glucose 1-phosphate <=> Diphosphate + UDP-glucose (R00289, EC 2.7.7.9). Catalysed by UTP--glucose-1-phosphate uridylyltransferase: gtaB (A3L23_00567).
  N-Acetyl-alpha-D-glucosamine 1-phosphate => UDP-N-acetyl-alpha-D-glucosamine. UTP + N-Acetyl-alpha-D-glucosamine 1-phosphate <=> Diphosphate + UDP-N-acetyl-alpha-D-glucosamine (R00416, EC 2.7.7.23). Catalysed by bifunctional UDP-N-acetylglucosamine pyrophosphorylase / glucosamine-1-phosphate N-acetyltransferase: glmU (A3L23_00511).

Modules complete in this genome:
  dTDP-L-Rha biosynthesis, Glc-1P => dTDP-L-Rha (M00793)
